A0A8I6AJI1
Organism: Rattus norvegicus (translated from human by orthology)
Evidence: text mining, prediction, high-throughput screens or automatic expansion of pathway diagrams; not curated as such by hand
Identifier: A0A8I6AJI1

Text-mined or predicted regulation:
- Sp1 (Transcription factor Sp1) induces transcription of A0A8I6AJI1 [ExTRI; PMID 18811981]
- Tp53 (Cellular tumor antigen p53) induces transcription of A0A8I6AJI1 [ExTRI, PAZAR, DoRothEA confidence D; PMID 18811981]
- Transcription factors without a cited paper, each regulates transcription of A0A8I6AJI1: A0A8I5ZMQ8, Egr1, Foxa1 [PAZAR, DoRothEA confidence D]